Organism: Glycine max
Source: MapMan bin assignment (MapMan store resource 533)

Genes assigned to this bin (2):
- LOC100780739 (pumilio homolog 24)
- LOC100815996 (pumilio homolog 24)

MapMan bin: Protein biosynthesis > ribosome biogenesis > rRNA biosynthesis > ITS2 rRNA removal > rRNA processing factor (APUM24)
Identifier: 17.1.1.9.3
Parent bin: Protein biosynthesis > ribosome biogenesis > rRNA biosynthesis > ITS2 rRNA removal
